Hydrogen sulfide biosynthesis in Blastopirellula retiformator

Class: Sulfur metabolism. Proteins placed by automatic annotation (unreviewed entries).

Sub-pathway: sulfite from sulfate
Step 1 of 3: sulfate adenylyltransferase (EC 2.7.7.4). Genes: cysD_1 (Enr8_30010, A0A5C5V3N0)
  sulfate + ATP + H(+) = adenosine 5'-phosphosulfate + diphosphate [RHEA:18133]
Step 1 of 3: sulfate adenylyltransferase (EC 2.7.7.4); adenylyl-sulfate kinase (EC 2.7.1.25). Genes: cysNC_1 (Enr8_30000, A0A5C5V5Z6)
  sulfate + ATP + H(+) = adenosine 5'-phosphosulfate + diphosphate [RHEA:18133]
  adenosine 5'-phosphosulfate + ATP = 3'-phosphoadenylyl sulfate + ADP + H(+) [RHEA:24152]
Step 2 of 3: adenylyl-sulfate kinase (EC 2.7.1.25). Genes: cysC (Enr8_10770, A0A5C5VLI2)
  adenosine 5'-phosphosulfate + ATP = 3'-phosphoadenylyl sulfate + ADP + H(+) [RHEA:24152]
